Transport in Mycoplasma synoviae ATCC 25204 WVU1853
Subsystem of EMBL GEMs Mycoplasma synoviae ATCC 25204 WVU1853, a genome-scale metabolic model of Mycoplasma synoviae ATCC 25204 WVU1853. It holds 44 reactions and 9 genes.
The model file names no subsystems; reactions are grouped by the subsystem or pathway that their identifiers have in BiGG, VMH, KEGG or MetaCyc, so a group may be only a fragment of its pathway.

1. 4 aminobenzoate extracellular to cytosol
   4-Aminobenzoate [extracellular space] <=> 4-Aminobenzoate [cytosol]

2. Adenosine transport in via proton symport
   Adenosine [extracellular space] + H+ [extracellular space] => Adenosine [cytosol] + H+ [cytosol]

3. Calcium efflux  via ABC system, EC 3.6.3, 3.6.3.8
   ATP [cytosol] + Calcium [cytosol] + H2O [cytosol] => ADP [cytosol] + H+ [cytosol] + Phosphate [cytosol] + Calcium [extracellular space]
   Genes: VY93_RS03150 [WP_020002858_1]

4. Chloride transport via proton antiport (2:1) (periplasm)
   H+ [cytosol] + 2 Chloride [extracellular space] <=> 2 Chloride [cytosol] + H+ [extracellular space]

5. COAt
   CoA [extracellular space] <=> CoA [cytosol]

6. Cytosine transport in via proton symport
   Cytosine [extracellular space] + H+ [extracellular space] => Cytosine [cytosol] + H+ [cytosol]

7. Copper transport via ABC system, EC 3.6.3.4
   ATP [cytosol] + H2O [cytosol] + Cu2+ [extracellular space] => ADP [cytosol] + Cu2+ [cytosol] + H+ [cytosol] + Phosphate [cytosol]

8. Cys Gly transport in via symport
   Cys-Gly [extracellular space] + H+ [extracellular space] => Cys-Gly [cytosol] + H+ [cytosol]

9. Dodecanoate transport via proton symport
   Dodecanoate (n-C12:0) [periplasm] + H+ [periplasm] => Dodecanoate (n-C12:0) [cytosol] + H+ [cytosol]

10. Dextrin transport in via proton symport
   H+ [extracellular space] + Dextrin [extracellular space] => H+ [cytosol] + Dextrin [cytosol]

11. Iron (II) transport via ABC system
   ATP [cytosol] + H2O [cytosol] + Fe2+ [extracellular space] => ADP [cytosol] + Fe2+ [cytosol] + H+ [cytosol] + Phosphate [cytosol]
   Genes: obgE [WP_020002808_1]

12. Folate transport via proton simport
   H+ [extracellular space] + Folate [extracellular space] <=> H+ [cytosol] + Folate [cytosol]

13. FUMt3
   Fumarate [cytosol] + H+ [extracellular space] => H+ [cytosol] + Fumarate [extracellular space]

14. Galactitol transport via PEP:Pyr PTS
   Phosphoenolpyruvate [cytosol] + Galactitol [extracellular space] => Galactitol 1-phosphate [cytosol] + Pyruvate [cytosol]

15. D-glucose transport via PEP:Pyr PTS
   Phosphoenolpyruvate [cytosol] + D-Glucose [extracellular space] => D-Glucose 6-phosphate [cytosol] + Pyruvate [cytosol]
   Genes: VY93_RS02130 [WP_011283537_1] and VY93_RS00785 [WP_020002915_1] and ptsP [WP_020002978_1]

16. L-glutamine transport via ABC system, EC 3.6.3.21
   ATP [cytosol] + H2O [cytosol] + L-Glutamine [extracellular space] => ADP [cytosol] + L-Glutamine [cytosol] + H+ [cytosol] + Phosphate [cytosol]

17. Sn-Glycerol 3-phosphate transport via ABC system, EC 3.6.3.20
   ATP [cytosol] + H2O [cytosol] + Glycerol 3-phosphate [extracellular space] => ADP [cytosol] + Glycerol 3-phosphate [cytosol] + H+ [cytosol] + Phosphate [cytosol]

18. Hexadecanoate transport via proton symport
   H+ [periplasm] + Hexadecanoate (n-C16:0) [periplasm] => H+ [cytosol] + Hexadecanoate (n-C16:0) [cytosol]

19. L isoleucine reversible transport via proton symport
   H+ [extracellular space] + L-Isoleucine [extracellular space] <=> H+ [cytosol] + L-Isoleucine [cytosol]

20. L leucine reversible transport via proton symport
   H+ [extracellular space] + L-Leucine [extracellular space] <=> H+ [cytosol] + L-Leucine [cytosol]

21. L malate reversible transport via proton symport
   H+ [extracellular space] + L-Malate [extracellular space] <=> H+ [cytosol] + L-Malate [cytosol]

22. Maltose transport via ABC system, EC 3.6.3.19
   ATP [cytosol] + H2O [cytosol] + Maltose [extracellular space] => ADP [cytosol] + H+ [cytosol] + Maltose [cytosol] + Phosphate [cytosol]

23. MALTHPabc
   ATP [cytosol] + H2O [cytosol] + Maltoheptaose [extracellular space] => ADP [cytosol] + H+ [cytosol] + Maltoheptaose [cytosol] + Phosphate [cytosol]

24. L-methionine transport via ABC system
   ATP [cytosol] + H2O [cytosol] + L-Methionine [extracellular space] => ADP [cytosol] + H+ [cytosol] + L-Methionine [cytosol] + Phosphate [cytosol]

25. Magnesium transport in/out via permease (no H+)
   Magnesium [extracellular space] => Magnesium [cytosol]
   Genes: mgtE [WP_020003016_1]

26. Manganese transport in via proton symport
   H+ [extracellular space] + Mn2+ [extracellular space] => H+ [cytosol] + Mn2+ [cytosol]

27. Nitrite transport in via proton symport, reversible
   H+ [extracellular space] + Nitrite [extracellular space] <=> H+ [cytosol] + Nitrite [cytosol]

28. Octadecanoate transport via proton symport
   H+ [periplasm] + Octadecanoate (n-C18:0) [periplasm] => H+ [cytosol] + Octadecanoate (n-C18:0) [cytosol]

29. Octadecenoate transport via proton symport
   H+ [periplasm] + Octadecenoate (n-C18:1) [periplasm] => H+ [cytosol] + Octadecenoate (n-C18:1) [cytosol]

30. Pdima translocase
   Phthiocerol dimycocerosate A (Mtb) [cytosol] => Phthiocerol dimycocerosate A (Mtb) [extracellular space]

31. L phenylalanine reversible transport via proton symport
   H+ [extracellular space] + L-Phenylalanine [extracellular space] <=> H+ [cytosol] + L-Phenylalanine [cytosol]

32. Riboflavin transport in via proton symport
   H+ [extracellular space] + Riboflavin [extracellular space] => H+ [cytosol] + Riboflavin [cytosol]

33. SKMt2
   H+ [extracellular space] + Shikimate [extracellular space] <=> H+ [cytosol] + Shikimate [cytosol]

34. Sulfur diffusion
   Sulfur [extracellular space] <=> Sulfur [cytosol]
   Genes: none (spontaneous)

35. Sulfate transport via ABC system, EC 3.6.3.25
   ATP [cytosol] + H2O [cytosol] + Sulfate [extracellular space] => ADP [cytosol] + H+ [cytosol] + Phosphate [cytosol] + Sulfate [cytosol]

36. Thymine transport inout via proton symport
   H+ [extracellular space] + Thymine [extracellular space] <=> H+ [cytosol] + Thymine [cytosol]

37. L threonine reversible transport via proton symport
   H+ [extracellular space] + L-Threonine [extracellular space] <=> H+ [cytosol] + L-Threonine [cytosol]

38. Trehalose transport via PEP:Pyr PTS, EC 2.7.1.69
   Phosphoenolpyruvate [cytosol] + Trehalose [extracellular space] => Pyruvate [cytosol] + Alpha,alpha'-Trehalose 6-phosphate [cytosol]

39. Tetradecanoate transport via proton symport
   H+ [periplasm] + Tetradecanoate (n-C14:0) [periplasm] => H+ [cytosol] + Tetradecanoate (n-C14:0) [cytosol]

40. L tyrosine reversible transport via proton symport
   H+ [extracellular space] + L-Tyrosine [extracellular space] <=> H+ [cytosol] + L-Tyrosine [cytosol]

41. L valine reversible transport via proton symport
   H+ [extracellular space] + L-Valine [extracellular space] <=> H+ [cytosol] + L-Valine [cytosol]

42. Zinc transport via ABC system, EC 3.6.3.5
   ATP [cytosol] + H2O [cytosol] + Zinc [extracellular space] => ADP [cytosol] + H+ [cytosol] + Phosphate [cytosol] + Zinc [cytosol]

43. Cobalt transport via ABC system
   ATP [cytosol] + H2O [cytosol] + Co2+ [extracellular space] => ADP [cytosol] + Co2+ [cytosol] + H+ [cytosol] + Phosphate [cytosol]
   Genes: VY93_RS03590 [WP_011283796_1] and VY93_RS03595 [WP_011283797_1] and VY93_RS03585 [WP_020003170_1]

44. Cobalt (Co+2) transport via diffusion (extracellular to cytoplasm)
   Co2+ [cytosol] <=> Co2+ [extracellular space]